Organism: Arabidopsis thaliana
Source: MapMan bin assignment (PLAZA 5.0)

Genes assigned to this bin (1):
- VPS34 (vacuolar protein sorting 34)

MapMan bin: Protein homeostasis > autophagy > nucleation complexes > phosphatidylinositol 3-kinase component VPS34/PI3K
Identifier: 19.3.2.1
Parent bin: Protein homeostasis > autophagy > nucleation complexes
